Urate degradation in Roseovarius gaetbuli

Class: Purine metabolism. Proteins placed by automatic annotation (unreviewed entries).

Other members. Genes: uao (ROG8370_03694, A0A1X7AD71)
